Organism: Lactiplantibacillus xiangfangensis. Proteins placed by automatic annotation (unreviewed entries).

Sub-pathway: 2-amino-4-hydroxy-6-hydroxymethyl-7,8-dihydropteridine diphosphate from 7,8-dihydroneopterin triphosphate
Step 3 of 4: dihydroneopterin aldolase (EC 4.1.2.25). Genes: IV64_GL001099 (A0A0R2MLB2)
  7,8-dihydroneopterin = 6-hydroxymethyl-7,8-dihydropterin + glycolaldehyde [RHEA:10540]
Step 4 of 4: 2-amino-4-hydroxy-6-hydroxymethyldihydropteridine diphosphokinase (EC 2.7.6.3). Genes: IV64_GL001100 (A0A0R2ML83)
  6-hydroxymethyl-7,8-dihydropterin + ATP = (7,8-dihydropterin-6-yl)methyl diphosphate + AMP + H(+) [RHEA:11412]

Sub-pathway: 7,8-dihydrofolate from 2-amino-4-hydroxy-6-hydroxymethyl-7,8-dihydropteridine diphosphate and 4-aminobenzoate
Step 1 of 2: dihydropteroate synthase (EC 2.5.1.15). Genes: IV64_GL001104 (A0A0R2MUW4)
  (7,8-dihydropterin-6-yl)methyl diphosphate + 4-aminobenzoate = 7,8-dihydropteroate + diphosphate [RHEA:19949]

Sub-pathway: 5,6,7,8-tetrahydrofolate from 7,8-dihydrofolate
Step 1 of 1: dihydrofolate reductase (EC 1.5.1.3). Genes: IV64_GL000701 (A0A0R2M440)
  (6S)-5,6,7,8-tetrahydrofolate + NADP(+) = 7,8-dihydrofolate + NADPH + H(+) [RHEA:15009]

Pathway: tetrahydrofolate biosynthesis (cofactor biosynthesis) in Lactiplantibacillus xiangfangensis.
